Organism: Micromonospora rosaria. Proteins placed by automatic annotation (unreviewed entries).

Sub-pathway: 2-oxobutanoate from pyruvate
Step 1 of 3: (R)-citramalate synthase (EC 2.3.3.21). Genes: AWW66_04430 (A0A136PXI8)
  pyruvate + acetyl-CoA + H2O = (3R)-citramalate + CoA + H(+) [RHEA:19045]

Sub-pathway: L-isoleucine from 2-oxobutanoate
Step 1 of 4: acetolactate synthase (EC 2.2.1.6). Genes: AWW66_04485 (A0A136PXJ4), AWW66_04480 (A0A136PXW9)
  2 pyruvate + H(+) = (2S)-2-acetolactate + CO2 [RHEA:25249]
Step 2 of 4: ketol-acid reductoisomerase (NADP(+)) (EC 1.1.1.86); ketol-acid reductoisomerase [NAD(P)(+)] (EC 1.1.1.383). Genes: ilvC (AWW66_04475, A0A136PYC3)
  (2R)-2,3-dihydroxy-3-methylbutanoate + NADP(+) = (2S)-2-acetolactate + NADPH + H(+) [RHEA:22068]
  (2R,3R)-2,3-dihydroxy-3-methylpentanoate + NADP(+) = (S)-2-ethyl-2-hydroxy-3-oxobutanoate + NADPH + H(+) [RHEA:13493]
Step 3 of 4: dihydroxy-acid dehydratase (EC 4.2.1.9). Genes: ilvD (AWW66_04495, A0A136PXL3)
  (2R)-2,3-dihydroxy-3-methylbutanoate = 3-methyl-2-oxobutanoate + H2O [RHEA:24809]
  (2R,3R)-2,3-dihydroxy-3-methylpentanoate = (S)-3-methyl-2-oxopentanoate + H2O [RHEA:27694]
Step 4 of 4: branched-chain-amino-acid transaminase (EC 2.6.1.42). Genes: AWW66_09110 (A0A136PVC3)
  L-leucine + 2-oxoglutarate = 4-methyl-2-oxopentanoate + L-glutamate [RHEA:18321]
  L-isoleucine + 2-oxoglutarate = (S)-3-methyl-2-oxopentanoate + L-glutamate [RHEA:24801]
  L-valine + 2-oxoglutarate = 3-methyl-2-oxobutanoate + L-glutamate [RHEA:24813]
Step 4 of 4: branched-chain-amino-acid transaminase (EC 2.6.1.42). Genes: AWW66_04445 (A0A136PXH8)
  L-isoleucine + 2-oxoglutarate = (S)-3-methyl-2-oxopentanoate + L-glutamate [RHEA:24801]
  L-valine + 2-oxoglutarate = 3-methyl-2-oxobutanoate + L-glutamate [RHEA:24813]
  L-leucine + 2-oxoglutarate = 4-methyl-2-oxopentanoate + L-glutamate [RHEA:18321]
Step 4 of 4: branched-chain-amino-acid transaminase (EC 2.6.1.42). Genes: ilvE (AWW66_11360, A0A136PTP3)
  L-valine + 2-oxoglutarate = 3-methyl-2-oxobutanoate + L-glutamate [RHEA:24813]
  L-leucine + 2-oxoglutarate = 4-methyl-2-oxopentanoate + L-glutamate [RHEA:18321]
  L-isoleucine + 2-oxoglutarate = (S)-3-methyl-2-oxopentanoate + L-glutamate [RHEA:24801]

Pathway: L-isoleucine biosynthesis (amino-acid biosynthesis) in Micromonospora rosaria.
